Sulfur metabolism in Mycobacterium parafortuitum CCUG 20999
Subsystem of EMBL GEMs Mycobacterium parafortuitum CCUG 20999, a genome-scale metabolic model of Mycobacterium parafortuitum CCUG 20999. It holds 4 reactions and 4 genes.
The model file names no subsystems; reactions are grouped by the subsystem or pathway that their identifiers have in BiGG, VMH, KEGG or MetaCyc, so a group may be only a fragment of its pathway.

1. FMNH2 dependent monooxygenase
   Reduced FMN + O2 + Taurine -> Aminoacetaldehyde + FMN + H+ + H2O + Sulfite  (cytosol)
   Genes: WP_083145184.1

2. Aminoacetaldehyde oxidation
   Aminoacetaldehyde + H2O + NAD+ -> Glycine + 2 H+ + NADH  (cytosol)
   Genes: WP_083144999.1

3. MSHAMID
   H2O + Bimane conjugated mycothiol (mtb) -> 1D-myo-inositol 2-deoxy-D-glucopyranoside + Acetyl-cystine-bimane  (cytosol)
   Genes: WP_083145547.1

4. Mycothiol synthase
   Acetyl-CoA + Cys-1D-myo-inositol 2-deoxy-D-glucopyranoside -> CoA + Mycothiol (reduced)  (cytosol)
   Genes: WP_083142081.1